Organism: Brachypodium distachyon
Source: BrachypodiumCyc table of 20230103 (computationally predicted pathway/genome database)

Reactions in order:
1. delphinidin-3-O-β-D-glucoside + malonyl-CoA => delphinidin 3-O-(6''-O-malonyl)-β-glucoside + coenzyme A (EC 2.3.1.171)
   enzyme: delphinidin 3-O-glucoside 6\"-O-malonyltransferase, encoded by Bradi3g53980
2. UDP-α-D-glucose + delphinidin 3-O-(6''-O-malonyl)-β-glucoside => delphinidin-3-O-(6''-O-malonyl)-β-glucoside-3'-O-β-glucoside + UDP + H+ (EC 2.4.1.249)
   no enzyme is linked to this step in the database
3. UDP-α-D-glucose + delphinidin-3-O-(6''-O-malonyl)-β-glucoside-3'-O-β-glucoside => ternatin C5 + UDP + H+ (EC 2.4.1.249)
   no enzyme is linked to this step in the database

Genes (1): Bradi3g53980

The pathway described above is: ternatin C5 biosynthesis

Identifier: PWY-5295
Pathway class: Anthocyanin Biosynthesis
Linked pathways: delphinidin-3-O-β-D-glucoside -> anthocyanin biosynthesis (delphinidin 3-O-glucoside)
Expected taxonomic range: Magnoliopsida
Expected taxonomic range: Magnoliopsida
References: PMID 8991946, 12482461, 9834153, 14568080, 8588867, 16887235, 12481098, 12857844

Summary (from the reference record of this pathway):
General background: Ternatins are a group of 15 polyacetylated delphinidin glucosides that confer blue color to the petals of butterfly pea (Clitoria ternatea). The general structure of ternatins consists of malonylated delphinidin 3,3',5'-triglucosides having 3',5'-side chains with alternating D-glucose and p-coumaric acid units of varying lengths [PMID 8991946] [PMID 12482461]. Ternatins are categorized into three major groups, the A, B and D series that are characterized by either two D-glucose attached to the 3' and 5' position of the B-ring (A-series), a D-glucose and an acylated (p-coumaric acid) glucose chain (B-series) or two acylated glucose units (D-series) affixed to this position [PMID 9834153]. The variation of flower color depends on the chemical composition of the involved anthocyanins. Blue flower color changes to red-purple flowers in the Labiatae (compare shisonin biosynthesis, salvianin biosynthesis) when the backbone structure (peonidin to pelargonidin) and the length of acylated glucoside chains change. Similar to this blue flower color of butterfly-pea changes to other hues, such as mauve and white because of the lack of ternatins that contain acylated glucose units and an overall decreased content of anthocyanins [PMID 14568080]. There is some confusion in the literature with regard to the general compound name since ternatin is also commonly used to refer to a flavone (ternatin) that has been isolated from Egletes viscosa of the sunflower family [PMID 8588867] in contrast to the same named anthocyanidin compound (this pathway) isolated from species of the bean family. Ternatins are usually very stable in aqueous solutions. Because of this stability the flower pigment is traditionally utilized in Southeast Asia as food colorant [PMID 9834153] [PMID 8991946]. About the pathway: The simplest ternatin is ternatin C5 (this pathway) that is the starting point for the formation of the most complex ternatin, i.e. ternatin A1 and its intermediates. Ternatin A1 is formed through a series of acylation (four steps) and glucosylation (four steps) starting with the acylation with p-coumaric acid of ternatin C5 [PMID 9834153]. However, the actual sequence and corresponding enzymes of this pathway remain to be characterized. It has been proposed that the biosynthesis of ternatin C5 may occur by acylation with malonic acid of preternatin C5. Preternatins are triglucosylated delphinidins bearing no alphatic or aromatic acyl groups [PMID 9834153]. However, it could be shown that the malonation of delphinidin 3-O-glucoside catalyzed by the anthocyanidin 3-O-glucoside-6''-O-malonyltransferase (3MAT) precedes the 3' and 5'-O-glucosylation of the B-ring [PMID 16887235]. Other 3MAT's isolated from species of the Compositae [PMID 12481098] have been shown to have high affinities for delphinidin 3-O-glucoside although their malonylated products are not found in this species. The characteristic glucosylation pattern of ternatins, the 3,3',5'-triglucosylated delphinidin is formed by the catalytic activity of 3' and 5'-position specific glucosyltransferases thought to be involved in the early biosynthetic pathway of ternatins following the 6''-O-malonysation of the delphinidin 3-O-glucoside. A 3'-O-specific glucosyltransferase has also been isolated from Gentiana [PMID 12857844] involved in the formation of gentiodelphin that differs from ternatin e.g. by attached caffeic acid units instead of p-coumaric acid units.
